Transport in Kushneria avicenniae DSM 23439
Subsystem of EMBL GEMs Kushneria avicenniae DSM 23439, a genome-scale metabolic model of Kushneria avicenniae DSM 23439. It holds 85 reactions and 97 genes.
The model file names no subsystems; reactions are grouped by the subsystem or pathway that their identifiers have in BiGG, VMH, KEGG or MetaCyc, so a group may be only a fragment of its pathway.

1. 2 Phosphoglycolate transport inout via proton symport
   H+ [extracellular space] + 2-Phosphoglycolate [extracellular space] <=> 2-Phosphoglycolate [cytosol] + H+ [cytosol]

2. 4-hydroxy-L-threonine transport
   4-Hydroxy-L-threonine [extracellular space] <=> 4-Hydroxy-L-threonine [periplasm]
   Genes: WP_090131585.1

3. N-Acetyl-D-glucosamine transport via PEP:Pyr PTS
   Phosphoenolpyruvate [cytosol] + N-Acetyl-D-glucosamine [extracellular space] => N-Acetyl-D-glucosamine 6-phosphate [cytosol] + Pyruvate [cytosol]
   Genes: WP_090130532.1 and WP_090131573.1 and WP_090135320.1

4. Adenosine transport in via proton symport
   Adenosine [extracellular space] + H+ [extracellular space] => Adenosine [cytosol] + H+ [cytosol]
   Genes: WP_090130355.1

5. L-arabinose transport via ABC system, EC 3.6.3.17
   ATP [cytosol] + H2O [cytosol] + L-Arabinose [extracellular space] => ADP [cytosol] + L-Arabinose [cytosol] + H+ [cytosol] + Phosphate [cytosol]
   Genes: WP_090135765.1 or (WP_090133161.1 and WP_090133162.1 and WP_090133164.1)

6. L-arabinose transport via proton symport
   L-Arabinose [extracellular space] + H+ [extracellular space] <=> L-Arabinose [cytosol] + H+ [cytosol]
   Genes: WP_090132644.1 or WP_090133812.1

7. L aspartate reversible transport via proton symport
   L-Aspartate [extracellular space] + H+ [extracellular space] <=> L-Aspartate [cytosol] + H+ [cytosol]
   Genes: WP_090129786.1

8. Butanesulfonate transport via ABC system
   ATP [cytosol] + H2O [cytosol] + Butanesulfonate [extracellular space] => ADP [cytosol] + H+ [cytosol] + Phosphate [cytosol] + Butanesulfonate [cytosol]

9. Cadminum transport out via antiport
   Cadmium [cytosol] + H+ [extracellular space] + Potassium [extracellular space] => H+ [cytosol] + Potassium [cytosol] + Cadmium [extracellular space]

10. Choline transport via ABC system
   ATP [cytosol] + H2O [cytosol] + Choline [extracellular space] => ADP [cytosol] + Choline [cytosol] + H+ [cytosol] + Phosphate [cytosol]
   Genes: WP_090131273.1 and WP_090131275.1 and WP_090131983.1 and WP_090131985.1

11. Cobalt (Co+2) transport via diffusion (extracellular to cytoplasm)
   Co2+ [cytosol] <=> Co2+ [extracellular space]
   Genes: WP_090131480.1

12. L-carnitine transport via ABC system
   ATP [cytosol] + H2O [cytosol] + L-Carnitine [extracellular space] => ADP [cytosol] + L-Carnitine [cytosol] + H+ [cytosol] + Phosphate [cytosol]
   Genes: WP_090131273.1 and WP_090131275.1 and WP_090131983.1 and WP_090131985.1

13. Cytosine transport in via proton symport
   Cytosine [extracellular space] + H+ [extracellular space] => Cytosine [cytosol] + H+ [cytosol]
   Genes: WP_090135698.1

14. Copper export via ATPase, EC 3.6.3.4
   ATP [cytosol] + Cu2+ [cytosol] + H2O [cytosol] => ADP [cytosol] + H+ [cytosol] + Phosphate [cytosol] + Cu2+ [extracellular space]
   Genes: WP_090135015.1

15. Cytidine transport in via proton symport
   Cytidine [extracellular space] + H+ [extracellular space] => Cytidine [cytosol] + H+ [cytosol]
   Genes: WP_090130355.1

16. D-alanine transport via proton symport
   D-Alanine [extracellular space] + H+ [extracellular space] <=> D-Alanine [cytosol] + H+ [cytosol]
   Genes: WP_090129737.1 or WP_090132277.1

17. Dodecanoate transport via proton symport
   Dodecanoate (n-C12:0) [periplasm] + H+ [periplasm] => Dodecanoate (n-C12:0) [cytosol] + H+ [cytosol]
   Genes: WP_090130460.1

18. D-serine transport via proton symport
   H+ [extracellular space] + D-Serine [extracellular space] <=> H+ [cytosol] + D-Serine [cytosol]
   Genes: WP_090129737.1

19. Ethanesulfonate transport via ABC system
   ATP [cytosol] + H2O [cytosol] + Ethanesulfonate [extracellular space] => ADP [cytosol] + H+ [cytosol] + Phosphate [cytosol] + Ethanesulfonate [cytosol]

20. Iron (II) transport via ABC system
   ATP [cytosol] + H2O [cytosol] + Fe2+ [extracellular space] => ADP [cytosol] + Fe2+ [cytosol] + H+ [cytosol] + Phosphate [cytosol]
   Genes: WP_090134037.1 and WP_090134592.1

21. Iron (III) transport via ABC system, EC 3.6.3.30
   ATP [cytosol] + H2O [cytosol] + Fe3+ [extracellular space] => ADP [cytosol] + Fe3+ [cytosol] + H+ [cytosol] + Phosphate [cytosol]
   Genes: WP_090134037.1 and WP_090134592.1

22. Iron  III  dicitrate transport via ABC system
   ATP [cytosol] + H2O [cytosol] + 2 Citrate [extracellular space] + Fe3+ [extracellular space] => ADP [cytosol] + 2 Citrate [cytosol] + Fe3+ [cytosol] + H+ [cytosol] + Phosphate [cytosol]
   Genes: WP_090134686.1 and WP_090134688.1 and WP_090135019.1

23. Folate transport via proton simport
   H+ [extracellular space] + Folate [extracellular space] <=> H+ [cytosol] + Folate [cytosol]

24. D-fructose transport via PEP:Pyr PTS
   Phosphoenolpyruvate [cytosol] + D-Fructose [extracellular space] => D-Fructose 1-phosphate [cytosol] + Pyruvate [cytosol]
   Genes: WP_090133829.1 and WP_090133832.1

25. D-fructose transport in via proton symport (periplasm)
   D-Fructose [periplasm] + H+ [periplasm] => D-Fructose [cytosol] + H+ [cytosol]
   Genes: WP_090133156.1

26. D galactose transport in via proton symport
   D-Galactose [extracellular space] + H+ [extracellular space] => D-Galactose [cytosol] + H+ [cytosol]
   Genes: WP_090133812.1

27. D-glucose transport via ABC system, EC 3.6.3.17
   ATP [cytosol] + H2O [cytosol] + D-Glucose [extracellular space] => ADP [cytosol] + D-Glucose [cytosol] + H+ [cytosol] + Phosphate [cytosol]
   Genes: WP_090133098.1 and WP_090135762.1 and WP_090135856.1

28. D gluconate transport via proton symport
   H+ [extracellular space] + D Gluconate [extracellular space] => H+ [cytosol] + D Gluconate [cytosol]
   Genes: WP_090134613.1

29. D-gluconate transport via proton symport, reversible
   D-Gluconate [extracellular space] + H+ [extracellular space] <=> D-Gluconate [cytosol] + H+ [cytosol]
   Genes: WP_090134613.1 or WP_090134624.1

30. L-glutamate transport via ABC system, EC 3.6.3.21
   ATP [cytosol] + H2O [cytosol] + L-Glutamate [extracellular space] => ADP [cytosol] + L-Glutamate [cytosol] + H+ [cytosol] + Phosphate [cytosol]
   Genes: WP_090131609.1 and WP_090131613.1

31. L glutamate transport via proton symport  reversible
   L-Glutamate [extracellular space] + H+ [extracellular space] <=> L-Glutamate [cytosol] + H+ [cytosol]
   Genes: WP_090129786.1

32. Glucan transport via ATP transporter
   ATP [cytosol] + H2O [cytosol] + Beta-1,3/1,4-glucan (Barley, n=6, Glc beta1->3,4 Glc) [extracellular space] => ADP [cytosol] + H+ [cytosol] + Phosphate [cytosol] + Beta-1,3/1,4-glucan (Barley, n=6, Glc beta1->3,4 Glc) [cytosol]

33. Glucan transport via ATP transporter
   ATP [cytosol] + H2O [cytosol] + Beta-1,3/1,4-glucan (Barley, n=4, Glc beta1->3,4 Glc) [extracellular space] => ADP [cytosol] + H+ [cytosol] + Phosphate [cytosol] + Beta-1,3/1,4-glucan (Barley, n=4, Glc beta1->3,4 Glc) [cytosol]

34. Na+/glutamate symport
   L-Glutamate [extracellular space] + Sodium [extracellular space] => L-Glutamate [cytosol] + Sodium [cytosol]
   Genes: WP_090129696.1 or WP_090129786.1

35. Glycine transport via ABC system
   ATP [cytosol] + H2O [cytosol] + Glycine [periplasm] => ADP [cytosol] + Glycine [cytosol] + H+ [cytosol] + Phosphate [cytosol]
   Genes: WP_090132341.1 and WP_090132344.1 and WP_090133237.1 and WP_090133239.1

36. Glycine betaine transport via ABC system
   ATP [cytosol] + H2O [cytosol] + Glycine betaine [extracellular space] => ADP [cytosol] + Glycine betaine [cytosol] + H+ [cytosol] + Phosphate [cytosol]
   Genes: WP_090131273.1 and WP_090131275.1 and WP_090131983.1 and WP_090131985.1

37. Glycine betaine transport via proton symport, reversible
   Glycine betaine [extracellular space] + H+ [extracellular space] <=> Glycine betaine [cytosol] + H+ [cytosol]
   Genes: WP_090130995.1 or WP_090134738.1

38. Sn-Glycerol 3-phosphate transport via ABC system, EC 3.6.3.20
   ATP [cytosol] + H2O [cytosol] + Glycerol 3-phosphate [extracellular space] => ADP [cytosol] + Glycerol 3-phosphate [cytosol] + H+ [cytosol] + Phosphate [cytosol]
   Genes: WP_090130968.1 and WP_090135422.1 and WP_090135424.1 and WP_090135426.1

39. Glycerol-3-phosphate : phosphate antiporter
   Phosphate [cytosol] + Glycerol 3-phosphate [extracellular space] => Glycerol 3-phosphate [cytosol] + Phosphate [extracellular space]
   Genes: WP_090133865.1

40. Glycerol transport via uniport (facilitated diffusion)
   Glycerol [extracellular space] => Glycerol [cytosol]
   Genes: WP_090136275.1

41. Hexadecanoate transport via proton symport
   H+ [periplasm] + Hexadecanoate (n-C16:0) [periplasm] => H+ [cytosol] + Hexadecanoate (n-C16:0) [cytosol]
   Genes: WP_090130757.1

42. Hexanesulfonate transport via ABC system
   ATP [cytosol] + H2O [cytosol] + Hexanesulfonate [extracellular space] => ADP [cytosol] + H+ [cytosol] + Phosphate [cytosol] + Hexanesulfonate [cytosol]

43. L histidine reversible transport via proton symport
   H+ [extracellular space] + L-Histidine [extracellular space] <=> H+ [cytosol] + L-Histidine [cytosol]
   Genes: WP_090132624.1

44. Inositol transport in via proton symport
   H+ [extracellular space] + Myo-Inositol [extracellular space] <=> H+ [cytosol] + Myo-Inositol [cytosol]
   Genes: WP_090130984.1

45. Isethionate transport via ABC system
   ATP [cytosol] + H2O [cytosol] + Isethionate [extracellular space] => ADP [cytosol] + H+ [cytosol] + Phosphate [cytosol] + Isethionate [cytosol]

46. Potassium transport via uniport (facilitated diffusion)
   Potassium [extracellular space] => Potassium [cytosol]
   Genes: WP_090133733.1

47. L LACt3
   L-Lactate [cytosol] + H+ [extracellular space] => H+ [cytosol] + L-Lactate [extracellular space]
   Genes: WP_090130324.1

48. Laminoribiose transport via ABC-transporter
   ATP [cytosol] + H2O [cytosol] + Laminaribiose [extracellular space] => ADP [cytosol] + H+ [cytosol] + Phosphate [cytosol] + Laminaribiose [cytosol]

49. L lysine transport out via proton antiport reversible
   L-Lysine [cytosol] + H+ [extracellular space] => H+ [cytosol] + L-Lysine [extracellular space]
   Genes: WP_090133243.1

50. Malate HNa lactate antiporter
   L-Lactate [cytosol] + Sodium [cytosol] + 2 H+ [extracellular space] + L-Malate [extracellular space] => 2 H+ [cytosol] + L-Malate [cytosol] + L-Lactate [extracellular space] + Sodium [extracellular space]
   Genes: WP_090134561.1

51. Namalate symporter
   L-Malate [extracellular space] + Sodium [extracellular space] => L-Malate [cytosol] + Sodium [cytosol]
   Genes: WP_090133745.1

52. Maltose transport via ABC system, EC 3.6.3.19
   ATP [cytosol] + H2O [cytosol] + Maltose [extracellular space] => ADP [cytosol] + H+ [cytosol] + Maltose [cytosol] + Phosphate [cytosol]
   Genes: WP_090133098.1 and WP_090135762.1 and WP_090135856.1

53. MALTHPabc
   ATP [cytosol] + H2O [cytosol] + Maltoheptaose [extracellular space] => ADP [cytosol] + H+ [cytosol] + Maltoheptaose [cytosol] + Phosphate [cytosol]
   Genes: WP_090133098.1 and WP_090135762.1 and WP_090135856.1

54. L-methionine transport via ABC system
   ATP [cytosol] + H2O [cytosol] + L-Methionine [extracellular space] => ADP [cytosol] + H+ [cytosol] + L-Methionine [cytosol] + Phosphate [cytosol]
   Genes: WP_090136203.1 and WP_090136206.1 and WP_090136207.1

55. Magnesium transport in/out via permease (no H+)
   Magnesium [extracellular space] => Magnesium [cytosol]
   Genes: WP_090131480.1 or WP_090135322.1

56. Manganese transport via ABC system, EC 3.6.3.35
   ATP [cytosol] + H2O [cytosol] + Mn2+ [extracellular space] => ADP [cytosol] + H+ [cytosol] + Mn2+ [cytosol] + Phosphate [cytosol]
   Genes: WP_090134358.1

57. Manganese transport in via proton symport
   H+ [extracellular space] + Mn2+ [extracellular space] => H+ [cytosol] + Mn2+ [cytosol]
   Genes: WP_090134726.1 or WP_090134764.1

58. NADH: quinone oxidoreductas, NQR-type
   4 H+ [cytosol] + Sodium [cytosol] + NADH [cytosol] + Ubiquinone-8 [cytosol] => NAD+ [cytosol] + Ubiquinol-8 [cytosol] + 3 H+ [periplasm] + Sodium [periplasm]
   Genes: WP_090130152.1 and WP_090130154.1 and WP_090130156.1 and WP_090130158.1 and WP_090130160.1 and WP_090130162.1

59. Sodium proton antiporter (H:NA is 2)
   Sodium [cytosol] + 2 H+ [extracellular space] => 2 H+ [cytosol] + Sodium [extracellular space]
   Genes: WP_090133963.1

60. Ammonia ireversible transport (periplasm)
   H+ [periplasm] + Ammonium [periplasm] => H+ [cytosol] + Ammonium [cytosol]
   Genes: WP_090132328.1

61. Nickel transport via ABC system, EC 3.6.3.24
   ATP [cytosol] + H2O [cytosol] + Nickel [extracellular space] => ADP [cytosol] + H+ [cytosol] + Nickel [cytosol] + Phosphate [cytosol]

62. Octadecanoate transport via proton symport
   H+ [periplasm] + Octadecanoate (n-C18:0) [periplasm] => H+ [cytosol] + Octadecanoate (n-C18:0) [cytosol]
   Genes: WP_090131900.1

63. Octadecenoate transport via proton symport
   H+ [periplasm] + Octadecenoate (n-C18:1) [periplasm] => H+ [cytosol] + Octadecenoate (n-C18:1) [cytosol]
   Genes: WP_090131900.1

64. Phosphate transport via ABC system, EC 3.6.3.27
   ATP [cytosol] + H2O [cytosol] + Phosphate [extracellular space] => ADP [cytosol] + H+ [cytosol] + 2 Phosphate [cytosol]
   Genes: WP_090130994.1 and WP_090131938.1 and WP_090131941.1 and WP_090131943.1

65. Phosphate transport in/out via three Na+ symporter
   3 Sodium [extracellular space] + Phosphate [extracellular space] => 3 Sodium [cytosol] + Phosphate [cytosol]
   Genes: WP_090135159.1

66. L-proline transport via ABC system
   ATP [cytosol] + H2O [cytosol] + L-Proline [extracellular space] => ADP [cytosol] + H+ [cytosol] + Phosphate [cytosol] + L-Proline [cytosol]
   Genes: WP_090131273.1 and WP_090131275.1 and WP_090131983.1 and WP_090131985.1

67. Putrescine transport via ABC system, EC 3.6.3.31
   ATP [cytosol] + H2O [cytosol] + Putrescine [extracellular space] => ADP [cytosol] + H+ [cytosol] + Phosphate [cytosol] + Putrescine [cytosol]
   Genes: WP_090135365.1 and WP_090135367.1 and WP_090135369.1 and WP_090135371.1

68. D-ribose transport via ABC system, EC 3.6.3.17
   ATP [cytosol] + H2O [cytosol] + D-Ribose [extracellular space] => ADP [cytosol] + H+ [cytosol] + Phosphate [cytosol] + D-Ribose [cytosol]
   Genes: WP_090133098.1 and WP_090135762.1 and WP_090135856.1

69. SKMt2
   H+ [extracellular space] + Shikimate [extracellular space] <=> H+ [cytosol] + Shikimate [cytosol]
   Genes: WP_090133646.1

70. Sulfate transport in via proton symport
   H+ [extracellular space] + Sulfate [extracellular space] => H+ [cytosol] + Sulfate [cytosol]
   Genes: WP_090130433.1 or WP_090131989.1 or WP_090133896.1

71. Spermidine transport via ABC system, EC 3.6.3.31
   ATP [cytosol] + H2O [cytosol] + Spermidine [extracellular space] => ADP [cytosol] + H+ [cytosol] + Phosphate [cytosol] + Spermidine [cytosol]
   Genes: WP_090135365.1 and WP_090135367.1 and WP_090135369.1 and WP_090135371.1

72. Sulfur diffusion
   Sulfur [extracellular space] <=> Sulfur [cytosol]
   Genes: none (spontaneous)

73. Sulfoacetate transport via ABC system
   ATP [cytosol] + H2O [cytosol] + Sulfoacetate [extracellular space] => ADP [cytosol] + H+ [cytosol] + Phosphate [cytosol] + Sulfoacetate [cytosol]

74. Sulfate transport via ABC system, EC 3.6.3.25
   ATP [cytosol] + H2O [cytosol] + Sulfate [extracellular space] => ADP [cytosol] + H+ [cytosol] + Phosphate [cytosol] + Sulfate [cytosol]
   Genes: WP_090132814.1 or (WP_090135453.1 and WP_090135456.1 and WP_090135458.1 and WP_090135461.1) or (WP_090132948.1 and WP_090134471.1 and WP_090135456.1 and WP_090135458.1 and WP_090135461.1)

75. Thymidine transport in via proton symport
   H+ [extracellular space] + Thymidine [extracellular space] => H+ [cytosol] + Thymidine [cytosol]
   Genes: WP_090130355.1

76. Trehalose  transport via ABC system
   ATP [cytosol] + H2O [cytosol] + Trehalose [extracellular space] => ADP [cytosol] + H+ [cytosol] + Phosphate [cytosol] + Trehalose [cytosol]
   Genes: WP_090133098.1 and WP_090135762.1 and WP_090135856.1

77. Thiosulfate transport via ABC system, EC 3.6.3.25
   ATP [cytosol] + H2O [cytosol] + Thiosulfate [extracellular space] => ADP [cytosol] + H+ [cytosol] + Phosphate [cytosol] + Thiosulfate [cytosol]
   Genes: WP_090132814.1 or (WP_090134471.1 and WP_090135456.1 and WP_090135458.1 and WP_090135461.1) or (WP_090135453.1 and WP_090135456.1 and WP_090135458.1 and WP_090135461.1)

78. Tetradecanoate transport via proton symport
   H+ [periplasm] + Tetradecanoate (n-C14:0) [periplasm] => H+ [cytosol] + Tetradecanoate (n-C14:0) [cytosol]
   Genes: WP_090130460.1

79. Uracil transport in via proton symport
   H+ [extracellular space] + Uracil [extracellular space] => H+ [cytosol] + Uracil [cytosol]
   Genes: WP_090131267.1

80. Xanthine transport in via proton symport
   H+ [extracellular space] + Xanthine [extracellular space] => H+ [cytosol] + Xanthine [cytosol]
   Genes: WP_090129688.1

81. Xylotriose ABC transport
   ATP [cytosol] + H2O [cytosol] + Xylotriose [extracellular space] => ADP [cytosol] + H+ [cytosol] + Phosphate [cytosol] + Xylotriose [cytosol]

82. D-xylose transport via ABC system
   ATP [cytosol] + H2O [cytosol] + D-Xylose [extracellular space] => ADP [cytosol] + H+ [cytosol] + Phosphate [cytosol] + D-Xylose [cytosol]
   Genes: WP_090133098.1 and WP_090135762.1 and WP_090135856.1

83. Xylobiose ABC transport
   ATP [cytosol] + H2O [cytosol] + Xylobiose [extracellular space] => ADP [cytosol] + H+ [cytosol] + Phosphate [cytosol] + Xylobiose [cytosol]

84. D-xylose transport in via proton symport
   H+ [extracellular space] + D-Xylose [extracellular space] => H+ [cytosol] + D-Xylose [cytosol]
   Genes: WP_090130984.1 or WP_090133377.1

85. Zinc transport via ABC system, EC 3.6.3.5
   ATP [cytosol] + H2O [cytosol] + Zinc [extracellular space] => ADP [cytosol] + H+ [cytosol] + Phosphate [cytosol] + Zinc [cytosol]
   Genes: WP_090134358.1

Genes: WP_090131585.1, WP_090130532.1, WP_090131573.1, WP_090135320.1, WP_090130355.1, WP_090135765.1, WP_090133161.1, WP_090133162.1, WP_090133164.1, WP_090132644.1, WP_090133812.1, WP_090129786.1, WP_090131273.1, WP_090131275.1, WP_090131983.1, WP_090131985.1, WP_090131480.1, WP_090135698.1, WP_090135015.1, WP_090129737.1, WP_090132277.1, WP_090130460.1, WP_090134037.1, WP_090134592.1, WP_090134686.1, WP_090134688.1, WP_090135019.1, WP_090133829.1, WP_090133832.1, WP_090133156.1, WP_090133098.1, WP_090135762.1, WP_090135856.1, WP_090134613.1, WP_090134624.1, WP_090131609.1, WP_090131613.1, WP_090129696.1, WP_090132341.1, WP_090132344.1, WP_090133237.1, WP_090133239.1, WP_090130995.1, WP_090134738.1, WP_090130968.1, WP_090135422.1, WP_090135424.1, WP_090135426.1, WP_090133865.1, WP_090136275.1, WP_090130757.1, WP_090132624.1, WP_090130984.1, WP_090133733.1, WP_090130324.1, WP_090133243.1, WP_090134561.1, WP_090133745.1, WP_090136203.1, WP_090136206.1, WP_090136207.1, WP_090135322.1, WP_090134358.1, WP_090134726.1, WP_090134764.1, WP_090130152.1, WP_090130154.1, WP_090130156.1, WP_090130158.1, WP_090130160.1, WP_090130162.1, WP_090133963.1, WP_090132328.1, WP_090131900.1, WP_090130994.1, WP_090131938.1, WP_090131941.1, WP_090131943.1, WP_090135159.1, WP_090135365.1, WP_090135367.1, WP_090135369.1, WP_090135371.1, WP_090133646.1, WP_090130433.1, WP_090131989.1, WP_090133896.1, WP_090132814.1, WP_090135453.1, WP_090135456.1, WP_090135458.1, WP_090135461.1, WP_090132948.1, WP_090134471.1, WP_090131267.1, WP_090129688.1, WP_090133377.1